Photosynthesis > photorespiration > glycine decarboxylase complex
Glycine max, MapMan bin assignment (PLAZA 5.0)

Identifier: 1.3.4
Parent bin: Photosynthesis > photorespiration
Child terms with annotated genes: Photosynthesis > photorespiration > glycine decarboxylase complex > glycine dehydrogenase component P-protein (4); Photosynthesis > photorespiration > glycine decarboxylase complex > aminomethyltransferase component T-protein (4); Photosynthesis > photorespiration > glycine decarboxylase complex > dihydrolipoyl dehydrogenase component L-protein (2); Photosynthesis > photorespiration > glycine decarboxylase complex > lipoamide-containing component H-protein (5)

Photosynthesis > photorespiration > glycine decarboxylase complex > glycine dehydrogenase component P-protein (4):
LOC100777528, LOC100795673, LOC100814366, LOC100819714

Photosynthesis > photorespiration > glycine decarboxylase complex > aminomethyltransferase component T-protein (4):
LOC100778188 LOC100800509 LOC100804288 LOC100809241

Photosynthesis > photorespiration > glycine decarboxylase complex > dihydrolipoyl dehydrogenase component L-protein (2):
LOC100788043, LOC547523

Photosynthesis > photorespiration > glycine decarboxylase complex > lipoamide-containing component H-protein (5):
LOC100796561, LOC100306654, LOC100792708, LOC100785811, LOC100305815
